Organism: Vreelandella hamiltonii. Proteins placed by automatic annotation (unreviewed entries).

Sub-pathway: agmatine from L-arginine
Step 1 of 1: arginine decarboxylase (EC 4.1.1.19). Genes: speA (GCM10007157_27110, A0A8H9I5E2)
  L-arginine + H(+) = agmatine + CO2 [RHEA:17641]

Pathway: agmatine biosynthesis (amine and polyamine biosynthesis) in Vreelandella hamiltonii.
